Organism: Mus musculus (translated from human by orthology)

Regulation collected from pathway and interaction resources:
- Ikbke (Inhibitor of nuclear factor kappa-B kinase subunit epsilon) acts on [this gene product] [HINT, PhosphoPoint, SPIKE; PMID 14743216, 25852190, 17145710]
- Map3k1 acts on [this gene product] [PhosphoPoint, SPIKE; PMID 14743216, 17145710]
- Map3k3 (Mitogen-activated protein kinase kinase kinase 3) acts on [this gene product] [PhosphoPoint, SPIKE; PMID 14743216, 17145710]
- Ripk3 (Receptor-interacting serine/threonine-protein kinase 3) acts on [this gene product] [PhosphoPoint, SPIKE; PMID 14743216, 17145710]
- Tbk1 (Serine/threonine-protein kinase TBK1) acts on [this gene product] [PhosphoPoint, SPIKE; PMID 14743216, 17145710]
- Myc (Myc proto-oncogene protein) activates [this gene product] [SPIKE; PMID 17093053]
- E2f4 (Transcription factor E2F4) regulates transcription of [this gene product] [ARACNe-GTEx, HTRIdb, PAZAR, ReMap, DoRothEA confidence B; PMID 17531812]
- Myc (Myc proto-oncogene protein) induces transcription of [this gene product] [DoRothEA-A, ENCODE-proximal, HOCOMOCO, HTRI, HTRIdb, RegNetwork, TFactS, TRED, DoRothEA confidence A; PMID 12747840]
- Binding partners, no direction known: Acta1 [HPRD, SPIKE; PMID 11580270, 16189514]; Acta2 [HPRD, SPIKE; PMID 11580270, 16189514]; Actb [HINT, HPRD; PMID 11580269, 35271311, 38307855]; Cct2 [HINT, IntAct; PMID 30955883, 31253771, 33836586, 33961781, 35271311, 35449234, 36493755, 37193829, 37852256, 38307855, 30021884]; Elp1 [HPRD, InnateDB, SPIKE; PMID 16169070]; Hdac3 [HINT, HPRD, SPIKE; PMID 12502735, 23752268, 33961781, 16189514]; Immt [HPRD, SPIKE; PMID 16169070, 16713569]; Pdcl [HINT, HPRD; PMID 15889144, 33961781, 35271311]; Spmap2 [HPRD, Lit-BM-17; PMID 10747865]; Tbc1d17 [HPRD, SPIKE; PMID 16169070]; Tcp1 [HINT, HPRD; PMID 30955883, 33836586, 33961781, 35271311, 35449234, 37193829, 37852256, 38307855, 9250675]; Tp53 [HINT, HPRD, IntAct, Lit-BM-17, SPIKE; PMID 22653443, 16169070, 23443559, 25144556, 16713569]; Xrn1 [HPRD, SPIKE; PMID 15231747]; Znrd2 [HINT, HPRD, HuRI, IntAct, SPIKE; PMID 35271311, 16189514, 32296183]

Target: Cct5
Identifier: P80316
Protein name: T-complex protein 1 subunit epsilon